Upstream protein: HDAC5
Organism: Homo sapiens
Modification: phosphorylation
Evidence: text mining, prediction, high-throughput screens or automatic expansion of pathway diagrams; not curated as such by hand; the effect may be indirect
Protein name: Histone deacetylase 5

Proteins and sites reported downstream:
1. HDAC4: Ser266 [REACH; PMID 31299211]